DNA damage response > homologous recombination repair (HR) > Smc5-Smc6 complex > NSE2-SMC5-SMC6 subcomplex
Cardamine hirsuta, MapMan bin assignment (PLAZA 5.0)

Identifier: 14.3.6.1
Parent bin: DNA damage response > homologous recombination repair (HR) > Smc5-Smc6 complex
Child terms with annotated genes: DNA damage response > homologous recombination repair (HR) > Smc5-Smc6 complex > NSE2-SMC5-SMC6 subcomplex > component SMC5 (1); DNA damage response > homologous recombination repair (HR) > Smc5-Smc6 complex > NSE2-SMC5-SMC6 subcomplex > component SMC6 (1); DNA damage response > homologous recombination repair (HR) > Smc5-Smc6 complex > NSE2-SMC5-SMC6 subcomplex > SUMO-ligase component HYP2/NSE2 (1)

DNA damage response > homologous recombination repair (HR) > Smc5-Smc6 complex > NSE2-SMC5-SMC6 subcomplex > component SMC5 (1):
- CARHR197390

DNA damage response > homologous recombination repair (HR) > Smc5-Smc6 complex > NSE2-SMC5-SMC6 subcomplex > component SMC6 (1):
- CARHR275220

DNA damage response > homologous recombination repair (HR) > Smc5-Smc6 complex > NSE2-SMC5-SMC6 subcomplex > SUMO-ligase component HYP2/NSE2 (1):
- CARHR090130
